Porphyrin metabolism - Pikeienuella piscinae
KEGG pathway hdh00860
Organism: Pikeienuella piscinae (Prokaryotes > Bacteria > Alphaproteobacteria > Pikeienuella)
The steps and any description are KEGG's general ones. This genome's genes are matched to them by orthology.
Class: Metabolism > Metabolism of cofactors and vitamins

[Heme biosynthesis, plants and bacteria, glutamate => heme (module M00121, partly present)]
1. L-Glutamate => L-Glutamyl-tRNA(Glu). tRNA(Glu) + L-Glutamate + ATP <=> L-Glutamyl-tRNA(Glu) + Diphosphate + AMP (R05578, EC 6.1.1.17). Catalysed by glutamyl-tRNA synthetase: G5B40_01890, G5B40_11785.
2. L-Glutamyl-tRNA(Glu) => (S)-4-Amino-5-oxopentanoate. Reaction R04109. No gene is listed for this step.
3. (S)-4-Amino-5-oxopentanoate => 5-Aminolevulinate. 5-Aminolevulinate <=> (S)-4-Amino-5-oxopentanoate (R02272, EC 5.4.3.8). Catalysed by glutamate-1-semialdehyde 2,1-aminomutase: G5B40_09620.
4. 5-Aminolevulinate => Porphobilinogen. 2 5-Aminolevulinate <=> Porphobilinogen + 2 H2O (R00036, EC 4.2.1.24). Catalysed by porphobilinogen synthase: hemB (G5B40_05180).
5. Porphobilinogen => Hydroxymethylbilane. 4 Porphobilinogen + H2O <=> Hydroxymethylbilane + 4 Ammonia (R00084, EC 2.5.1.61). Catalysed by hydroxymethylbilane synthase: hemC (G5B40_06160).
6. Hydroxymethylbilane => Uroporphyrinogen III. Hydroxymethylbilane <=> Uroporphyrinogen III + H2O (R03165, EC 4.2.1.75). Catalysed by uroporphyrinogen-III synthase: G5B40_06165.
7. Uroporphyrinogen III => Coproporphyrinogen III. Uroporphyrinogen III <=> Coproporphyrinogen III + 4 CO2 (R03197, EC 4.1.1.37). Catalysed by uroporphyrinogen decarboxylase: G5B40_12970.
8. Coproporphyrinogen III => Protoporphyrinogen IX. Coproporphyrinogen III + Oxygen <=> Protoporphyrinogen IX + 2 CO2 + 2 H2O (R03220, EC 1.3.3.3). Catalysed by coproporphyrinogen III oxidase: hemF (G5B40_13740).
9. Protoporphyrinogen IX => Protoporphyrin. Protoporphyrinogen IX + 3 Acceptor <=> Protoporphyrin + 3 Reduced acceptor (R12605, EC 1.3.99.-). Catalysed by protoporphyrinogen IX oxidase: hemJ (G5B40_12965).
10. Protoporphyrin => Heme. Protoporphyrin + Fe2+ <=> Heme + 2 H+ (R00310, EC 4.98.1.1). Catalysed by protoporphyrin/coproporphyrin ferrochelatase: G5B40_10610.

[Cobalamin biosynthesis, cobyrinate a,c-diamide => cobalamin (module M00122, partly present)]
1. Cob(II)yrinate a,c diamide => Adenosyl cobyrinate a,c diamide. 2 ATP + 2 Cob(II)yrinate a,c diamide + [Reduced NADPH---hemoprotein reductase] <=> 2 Triphosphate + 2 Adenosyl cobyrinate a,c diamide + [Oxidized NADPH---hemoprotein reductase] (R12184, EC 2.5.1.17). Catalysed by cob(I)alamin adenosyltransferase: G5B40_08045.
2. Adenosyl cobyrinate a,c diamide => Adenosyl cobyrinate hexaamide. Reaction R05225. No gene is listed for this step.
3. Adenosyl cobyrinate hexaamide => Adenosyl cobinamide. Reaction R07302. No gene is listed for this step.
4. Adenosyl cobinamide => Adenosyl cobinamide phosphate. Adenosyl cobinamide + ATP <=> Adenosyl cobinamide phosphate + ADP (R05221, EC 2.7.1.156). Catalysed by adenosylcobinamide kinase / adenosylcobinamide-phosphate guanylyltransferase: cobU (G5B40_19175). Alternatively: Adenosyl cobinamide + GTP <=> Adenosyl cobinamide phosphate + GDP (R06558, EC 2.7.1.156). Catalysed by adenosylcobinamide kinase / adenosylcobinamide-phosphate guanylyltransferase: cobU.
5. Adenosyl cobinamide phosphate => Adenosine-GDP-cobinamide. Adenosyl cobinamide phosphate + GTP <=> Adenosine-GDP-cobinamide + Diphosphate (R05222, EC 2.7.7.62). Catalysed by adenosylcobinamide kinase / adenosylcobinamide-phosphate guanylyltransferase: cobU.
6. New starting compound: Dimethylbenzimidazole => N1-(5-Phospho-alpha-D-ribosyl)-5,6-dimethylbenzimidazole. Nicotinate D-ribonucleotide + Dimethylbenzimidazole <=> Nicotinate + N1-(5-Phospho-alpha-D-ribosyl)-5,6-dimethylbenzimidazole + H+ (R04148, EC 2.4.2.21). Catalysed by nicotinate-nucleotide--dimethylbenzimidazole phosphoribosyltransferase: cobT (G5B40_19160).
7. N1-(5-Phospho-alpha-D-ribosyl)-5,6-dimethylbenzimidazole => alpha-Ribazole. N1-(5-Phospho-alpha-D-ribosyl)-5,6-dimethylbenzimidazole + H2O <=> alpha-Ribazole + Orthophosphate (R04594, EC 3.1.3.73). Catalysed by alpha-ribazole phosphatase: G5B40_19170.
8. Adenosine-GDP-cobinamide + alpha-Ribazole => Cobamide coenzyme. Cobamide coenzyme + GMP <=> Adenosine-GDP-cobinamide + alpha-Ribazole (R05223, EC 2.7.8.26). Catalysed by adenosylcobinamide-GDP ribazoletransferase: cobS (G5B40_19165).

[Further reactions]
Cobalt-dihydro-precorrin 6 => Cobalt-precorrin 7. Cobalt-dihydro-precorrin 6 + S-Adenosyl-L-methionine <=> Cobalt-precorrin 7 + S-Adenosyl-L-homocysteine + CO2 (R07774, EC 2.1.1.196). Catalysed by precorrin-6B C5,15-methyltransferase / cobalt-precorrin-6B C5,C15-methyltransferase: cbiE (G5B40_04280).
Cobalt-precorrin 7 => Cobalt-precorrin 8. Cobalt-precorrin 7 + S-Adenosyl-L-methionine <=> Cobalt-precorrin 8 + S-Adenosyl-L-homocysteine (R07775, EC 2.1.1.289). Catalysed by precorrin-6B C5,15-methyltransferase / cobalt-precorrin-6B C5,C15-methyltransferase: cbiE.
Precorrin 6Y => Precorrin 8X. 2 S-Adenosyl-L-methionine + Precorrin 6Y <=> 2 S-Adenosyl-L-homocysteine + Precorrin 8X + CO2 (R05149, EC 2.1.1.132). Catalysed by precorrin-6B C5,15-methyltransferase / cobalt-precorrin-6B C5,C15-methyltransferase: cbiE.
Hydrogenobyrinate a,c diamide => Cob(II)yrinate a,c diamide. Hydrogenobyrinate a,c diamide + Cobalt ion + ATP + H2O <=> Cob(II)yrinate a,c diamide + Orthophosphate + ADP + H+ (R05227, EC 6.6.1.2). Catalysed by cobaltochelatase CobS: cobS (G5B40_03570); cobaltochelatase CobT: cobT (G5B40_03580).
Coproporphyrin III => Fe-coproporphyrin III. Fe-coproporphyrin III + 2 H+ <=> Coproporphyrin III + Fe2+ (R11329, EC 4.99.1.9). Catalysed by protoporphyrin/coproporphyrin ferrochelatase: G5B40_10610.
Glycine => 5-Aminolevulinate. Succinyl-CoA + Glycine <=> 5-Aminolevulinate + CoA + CO2 (R00830, EC 2.3.1.37). Catalysed by 5-aminolevulinate synthase: hemA (G5B40_19275).
Cob(I)yrinate a,c diamide => Adenosyl cobyrinate a,c diamide. Cob(I)yrinate a,c diamide + ATP <=> Adenosyl cobyrinate a,c diamide + Triphosphate (R05220, EC 2.5.1.17). Catalysed by cob(I)alamin adenosyltransferase: G5B40_08045.
Uroporphyrinogen I => Coproporphyrinogen I. Uroporphyrinogen I <=> Coproporphyrinogen I + 4 CO2 (R04972, EC 4.1.1.37). Catalysed by uroporphyrinogen decarboxylase: G5B40_12970.
Fe2+ => Fe3+. Oxygen + 4 Fe2+ + 4 H+ <=> 4 Fe3+ + 2 H2O (R00078, EC 1.16.3.1). Catalysed by bacterioferritin: bfr (G5B40_12195), G5B40_15290.
Heme => Heme O. Heme + H2O + trans,trans-Farnesyl diphosphate <=> Heme O + Diphosphate (R07411, EC 2.5.1.141). Catalysed by heme o synthase: G5B40_12645.
Heme O => Heme A. Heme O + H2O + 2 Acceptor <=> Heme A + 2 Reduced acceptor (R07412, EC 1.17.99.9). Catalysed by heme a synthase: G5B40_00090.
Cob(I)alamin => Cobamide coenzyme. ATP + Cob(I)alamin <=> Triphosphate + Cobamide coenzyme (R01492, EC 2.5.1.17). Catalysed by cob(I)alamin adenosyltransferase: G5B40_08045.
Cobinamide => Adenosyl cobinamide. ATP + Cobinamide <=> Triphosphate + Adenosyl cobinamide (R07268, EC 2.5.1.17). Catalysed by cob(I)alamin adenosyltransferase: G5B40_08045.
